A KEGG organism pathway
Organism: Candidatus Kirkpatrickella diaphorinae (Prokaryotes > Bacteria > Alphaproteobacteria > Kirkpatrickella)
Projected from a reference pathway through KEGG orthologs, so not all of it need apply to this organism.

Reaction sequence 1
Step 1: Pyruvate + Thiamin diphosphate => 2-(alpha-Hydroxyethyl)thiamine diphosphate. Pyruvate + Thiamin diphosphate <=> 2-(alpha-Hydroxyethyl)thiamine diphosphate + CO2 (R00014, EC 1.2.4.1). Catalysed by pyruvate dehydrogenase E1 component subunit alpha: pdhA (N5W20_03225); pyruvate dehydrogenase E1 component subunit beta: N5W20_03220.
Step 2: 2-(alpha-Hydroxyethyl)thiamine diphosphate + Enzyme N6-(lipoyl)lysine <=> [Dihydrolipoyllysine-residue acetyltransferase] S-acetyldihydrolipoyllysine + Thiamin diphosphate (R03270, EC 1.2.4.1). Catalysed by pyruvate dehydrogenase E1 component subunit alpha: pdhA; pyruvate dehydrogenase E1 component subunit beta: N5W20_03220.
Step 3: [Dihydrolipoyllysine-residue acetyltransferase] S-acetyldihydrolipoyllysine <=> Acetyl-CoA + Enzyme N6-(dihydrolipoyl)lysine. Acetyl-CoA + Enzyme N6-(dihydrolipoyl)lysine <=> CoA + [Dihydrolipoyllysine-residue acetyltransferase] S-acetyldihydrolipoyllysine (R02569, EC 2.3.1.12). Catalysed by pyruvate dehydrogenase E2 component (dihydrolipoyllysine-residue acetyltransferase): N5W20_03215.
* Alternative to steps 1-3: Pyruvate => Acetyl-CoA. Pyruvate + CoA + NAD+ <=> Acetyl-CoA + CO2 + NADH + H+ (R00209, EC 1.2.1.104). Catalysed by pyruvate dehydrogenase E1 component subunit alpha: pdhA; pyruvate dehydrogenase E1 component subunit beta: N5W20_03220; dihydrolipoyl dehydrogenase: lpdA (N5W20_03210), lpdA (N5W20_07395); pyruvate dehydrogenase E2 component (dihydrolipoyllysine-residue acetyltransferase): N5W20_03215.
Step 4: Enzyme N6-(dihydrolipoyl)lysine <=> Enzyme N6-(lipoyl)lysine. Enzyme N6-(dihydrolipoyl)lysine + NAD+ <=> Enzyme N6-(lipoyl)lysine + NADH + H+ (R07618, EC 1.8.1.4). Catalysed by dihydrolipoyl dehydrogenase: lpdA.

Further reactions
* Phosphoenolpyruvate => Oxaloacetate. Orthophosphate + Oxaloacetate <=> H2O + Phosphoenolpyruvate + CO2 (R00345, EC 4.1.1.31). Catalysed by phosphoenolpyruvate carboxylase: N5W20_02290.
* Phosphoenolpyruvate => Pyruvate. ATP + Pyruvate <=> ADP + Phosphoenolpyruvate (R00200, EC 2.7.1.40). Catalysed by pyruvate kinase: pyk (N5W20_09435).
* Acetate <=> Acetyl adenylate. ATP + Acetate <=> Diphosphate + Acetyl adenylate (R00316, EC 6.2.1.1). Catalysed by acetyl-CoA synthetase: acs (N5W20_06105).
* Acetyl adenylate <=> Acetyl-CoA. Acetyl adenylate + CoA <=> AMP + Acetyl-CoA (R00236, EC 6.2.1.1). Catalysed by acetyl-CoA synthetase: acs.
* (S)-Malate <=> Pyruvate. (S)-Malate + NAD+ <=> Pyruvate + CO2 + NADH + H+ (R00214, EC 1.1.1.38). Catalysed by malate dehydrogenase (oxaloacetate-decarboxylating): N5W20_06070.
* Pyruvate => Acetate. Pyruvate + Ubiquinone + H2O <=> Acetate + Ubiquinol + CO2 (R03145, EC 1.2.5.1). Catalysed by pyruvate dehydrogenase (quinone): N5W20_03890.
* Acetyl-CoA => Malonyl-CoA. ATP + Acetyl-CoA + HCO3- <=> ADP + Orthophosphate + Malonyl-CoA (R00742, EC 6.4.1.2). Catalysed by acetyl-CoA carboxylase, biotin carboxylase subunit: accC (N5W20_06030); acetyl-CoA carboxylase carboxyl transferase subunit alpha: N5W20_05030; acetyl-CoA carboxylase carboxyl transferase subunit beta: accD (N5W20_07680); acetyl-CoA carboxylase biotin carboxyl carrier protein: accB (N5W20_06035).
* Acetyl-CoA => alpha-Isopropylmalate. alpha-Isopropylmalate + CoA <=> Acetyl-CoA + 3-Methyl-2-oxobutanoic acid + H2O (R01213, EC 2.3.3.13). Catalysed by 2-isopropylmalate synthase: N5W20_01230.
* Phosphoenolpyruvate => Pyruvate. Nucleoside triphosphate + Pyruvate <=> NDP + Phosphoenolpyruvate (R02320, EC 2.7.1.40). Catalysed by pyruvate kinase: pyk.
* (S)-Malate <=> Fumarate. (S)-Malate <=> Fumarate + H2O (R01082, EC 4.2.1.2). Catalysed by fumarate hydratase, class II: N5W20_06075.
* (S)-Lactate => Pyruvate. (S)-Lactate + 2 Ferricytochrome c <=> Pyruvate + 2 Ferrocytochrome c + 2 H+ (R00196, EC 1.1.2.3). Catalysed by L-lactate dehydrogenase (cytochrome): N5W20_03910.
* Ethanol <=> Acetaldehyde. Ethanol + NADP+ <=> Acetaldehyde + NADPH + H+ (R00746, EC 1.1.1.2). Catalysed by alcohol dehydrogenase (NADP+): N5W20_03495.
* Acetaldehyde <=> Acetate. Acetaldehyde + NADP+ + H2O <=> Acetate + NADPH + H+ (R00711, EC 1.2.1.-). Catalysed by aldehyde dehydrogenase: N5W20_06080.
* (R)-S-Lactoylglutathione => (R)-Lactate. (R)-S-Lactoylglutathione + H2O <=> Glutathione + (R)-Lactate (R01736, EC 3.1.2.6). Catalysed by hydroxyacylglutathione hydrolase: gloB (N5W20_01400), N5W20_00255.
* (R)-S-Lactoylglutathione <=> Methylglyoxal. (R)-S-Lactoylglutathione <=> Glutathione + Methylglyoxal (R02530, EC 4.4.1.5). Catalysed by lactoylglutathione lyase: gloA (N5W20_04900).

This pathway is Pyruvate metabolism - Candidatus Kirkpatrickella diaphorinae.
KEGG pathway kdp00620
Class: Metabolism > Carbohydrate metabolism

Modules complete in this genome
* Pyruvate oxidation, pyruvate => acetyl-CoA (M00307)
